Fatty acid biosynthesis in Pseudomonas sihuiensis

Class: Lipid metabolism. Proteins placed by automatic annotation (unreviewed entries).

Member: enoyl-[acyl-carrier-protein] reductase (NADH) (EC 1.3.1.9). Genes: SAMN05216363_1475 (A0A1H2LG93), SAMN05216363_3535 (A0A1H2MIV1)
  a 2,3-saturated acyl-[ACP] + NAD(+) = a (2E)-enoyl-[ACP] + NADH + H(+) [RHEA:10240]
Member: 3-hydroxyacyl-[acyl-carrier-protein] dehydratase (EC 4.2.1.59); trans-2-decenoyl-[acyl-carrier-protein] isomerase (EC 5.3.3.14). Genes: fabA (SAMN05216363_1010, A0A1H2LC35)
  a (3R)-hydroxyacyl-[ACP] = a (2E)-enoyl-[ACP] + H2O [RHEA:13097]
  (3R)-hydroxydecanoyl-[ACP] = (2E)-decenoyl-[ACP] + H2O [RHEA:41860]
  (2E)-decenoyl-[ACP] = (3Z)-decenoyl-[ACP] [RHEA:23568]
Member: 3-oxoacyl-[acyl-carrier-protein] reductase (EC 1.1.1.100). Genes: SAMN05216363_0507 (A0A1H2L8D5)
  a (3R)-hydroxyacyl-[ACP] + NADP(+) = a 3-oxoacyl-[ACP] + NADPH + H(+) [RHEA:17397]
Member: beta-ketoacyl-[acyl-carrier-protein] synthase I (EC 2.3.1.41). Genes: SAMN05216363_1009 (A0A1H2LBR8)
  a fatty acyl-[ACP] + malonyl-[ACP] + H(+) = a 3-oxoacyl-[ACP] + holo-[ACP] + CO2 [RHEA:22836]
  (3Z)-decenoyl-[ACP] + malonyl-[ACP] + H(+) = 3-oxo-(5Z)-dodecenoyl-[ACP] + holo-[ACP] + CO2 [RHEA:54940]
Member: beta-ketoacyl-[acyl-carrier-protein] synthase I (EC 2.3.1.41); beta-ketoacyl-[acyl-carrier-protein] synthase II (EC 2.3.1.179). Genes: SAMN05216363_0509 (A0A1H2L8R7)
  a fatty acyl-[ACP] + malonyl-[ACP] + H(+) = a 3-oxoacyl-[ACP] + holo-[ACP] + CO2 [RHEA:22836]
  (9Z)-hexadecenoyl-[ACP] + malonyl-[ACP] + H(+) = 3-oxo-(11Z)-octadecenoyl-[ACP] + holo-[ACP] + CO2 [RHEA:55040]
Other members. Genes: acpP (SAMN05216363_0508, A0A1H2L7P9), SAMN05216363_4505 (A0A1H2N1R3), SAMN05216363_4695 (A0A1H2N585)
